Pathway: Ribosome - Coffea arabica (coffee) (part 2 of 3)
KEGG pathway carb03010
Organism: Coffea arabica (coffee) (Eukaryotes > Plants > Eudicots > Madder family)
Genes are placed on KEGG's reference pathway by orthology. The organism may not use every step.
Only part of this genome's gene assignments is listed here.

## Genes
* 140027720: large subunit 28S/25S ribosomal RNA [K01982]
* 140027721: large subunit 28S/25S ribosomal RNA [K01982]
* 140027722: large subunit 28S/25S ribosomal RNA [K01982]
* 140027723: large subunit 28S/25S ribosomal RNA [K01982]
* 140027724: large subunit 28S/25S ribosomal RNA [K01982]
* 140027725: large subunit 28S/25S ribosomal RNA [K01982]
* 140027726: large subunit 28S/25S ribosomal RNA [K01982]
* 140027727: large subunit 28S/25S ribosomal RNA [K01982]
* 140027729: large subunit 28S/25S ribosomal RNA [K01982]
* 140027730: large subunit 28S/25S ribosomal RNA [K01982]
* 140027731: large subunit 28S/25S ribosomal RNA [K01982]
* 140027732: large subunit 28S/25S ribosomal RNA [K01982]
* 140027733: large subunit 28S/25S ribosomal RNA [K01982]
* 140027734: large subunit 28S/25S ribosomal RNA [K01982]
* 140027735: large subunit 28S/25S ribosomal RNA [K01982]
* 140027736: large subunit 28S/25S ribosomal RNA [K01982]
* 140027737: large subunit 28S/25S ribosomal RNA [K01982]
* 140027738: large subunit 28S/25S ribosomal RNA [K01982]
* 140027740: large subunit 28S/25S ribosomal RNA [K01982]
* 140027741: large subunit 28S/25S ribosomal RNA [K01982]
* 140027742: large subunit 28S/25S ribosomal RNA [K01982]
* 140027743: large subunit 28S/25S ribosomal RNA [K01982]
* 140027744: large subunit 28S/25S ribosomal RNA [K01982]
* 140027745: large subunit 28S/25S ribosomal RNA [K01982]
* 140027746: large subunit 28S/25S ribosomal RNA [K01982]
* 140027747: large subunit 28S/25S ribosomal RNA [K01982]
* 140027748: large subunit 28S/25S ribosomal RNA [K01982]
* 140027749: large subunit 28S/25S ribosomal RNA [K01982]
* 140027751: large subunit 28S/25S ribosomal RNA [K01982]
* 140027752: large subunit 28S/25S ribosomal RNA [K01982]
* 140027753: large subunit 28S/25S ribosomal RNA [K01982]
* 140027754: large subunit 28S/25S ribosomal RNA [K01982]
* 140027755: large subunit 28S/25S ribosomal RNA [K01982]
* 140027756: large subunit 28S/25S ribosomal RNA [K01982]
* 140027757: large subunit 28S/25S ribosomal RNA [K01982]
* 140027758: large subunit 28S/25S ribosomal RNA [K01982]
* 140027759: large subunit 28S/25S ribosomal RNA [K01982]
* 140027760: large subunit 28S/25S ribosomal RNA [K01982]
* 140027762: large subunit 28S/25S ribosomal RNA [K01982]
* 140027763: large subunit 28S/25S ribosomal RNA [K01982]
* 140027764: large subunit 28S/25S ribosomal RNA [K01982]
* 140027765: large subunit 28S/25S ribosomal RNA [K01982]
* 140027766: large subunit 28S/25S ribosomal RNA [K01982]
* 140027767: large subunit 28S/25S ribosomal RNA [K01982]
* 140027768: large subunit 28S/25S ribosomal RNA [K01982]
* 140027769: large subunit 28S/25S ribosomal RNA [K01982]
* 140027770: large subunit 28S/25S ribosomal RNA [K01982]
* 140027771: large subunit 28S/25S ribosomal RNA [K01982]
* 140027773: large subunit 28S/25S ribosomal RNA [K01982]
* 140027774: large subunit 28S/25S ribosomal RNA [K01982]
* 140027775: large subunit 28S/25S ribosomal RNA [K01982]
* 140027776: large subunit 28S/25S ribosomal RNA [K01982]
* 140027777: large subunit 28S/25S ribosomal RNA [K01982]
* 140027778: large subunit 28S/25S ribosomal RNA [K01982]
* 140027779: large subunit 28S/25S ribosomal RNA [K01982]
* 140027780: large subunit 28S/25S ribosomal RNA [K01982]
* 140027781: large subunit 28S/25S ribosomal RNA [K01982]
* 140027782: large subunit 28S/25S ribosomal RNA [K01982]
* 140027784: large subunit 28S/25S ribosomal RNA [K01982]
* 140027785: large subunit 28S/25S ribosomal RNA [K01982]
* 140027786: large subunit 28S/25S ribosomal RNA [K01982]
* 140027787: large subunit 28S/25S ribosomal RNA [K01982]
* 140027788: large subunit 28S/25S ribosomal RNA [K01982]
* 140027790: large subunit 28S/25S ribosomal RNA [K01982]
* 140027791: large subunit 28S/25S ribosomal RNA [K01982]
* 140027792: large subunit 28S/25S ribosomal RNA [K01982]
* 140027793: large subunit 28S/25S ribosomal RNA [K01982]
* 140027794: large subunit 28S/25S ribosomal RNA [K01982]
* 140027796: large subunit 28S/25S ribosomal RNA [K01982]
* 140027797: large subunit 28S/25S ribosomal RNA [K01982]
* 140027798: large subunit 28S/25S ribosomal RNA [K01982]
* 140027799: large subunit 28S/25S ribosomal RNA [K01982]
* 140027800: large subunit 28S/25S ribosomal RNA [K01982]
* 140027801: large subunit 28S/25S ribosomal RNA [K01982]
* 140027802: large subunit 28S/25S ribosomal RNA [K01982]
* 140027803: large subunit 28S/25S ribosomal RNA [K01982]
* 140027804: large subunit 28S/25S ribosomal RNA [K01982]
* 140027805: large subunit 28S/25S ribosomal RNA [K01982]
* 140027807: large subunit 28S/25S ribosomal RNA [K01982]
* 140027808: large subunit 28S/25S ribosomal RNA [K01982]
* 140027809: large subunit 28S/25S ribosomal RNA [K01982]
* 140027810: large subunit 28S/25S ribosomal RNA [K01982]
* 140027811: large subunit 28S/25S ribosomal RNA [K01982]
* 140027812: large subunit 28S/25S ribosomal RNA [K01982]
* 140027813: large subunit 28S/25S ribosomal RNA [K01982]
* 140027814: large subunit 28S/25S ribosomal RNA [K01982]
* 140027815: large subunit 28S/25S ribosomal RNA [K01982]
* 140027816: large subunit 28S/25S ribosomal RNA [K01982]
* 140027818: large subunit 28S/25S ribosomal RNA [K01982]
* 140027819: large subunit 28S/25S ribosomal RNA [K01982]
* 140027820: large subunit 28S/25S ribosomal RNA [K01982]
* 140027821: large subunit 28S/25S ribosomal RNA [K01982]
* 140027822: large subunit 28S/25S ribosomal RNA [K01982]
* 140027823: large subunit 28S/25S ribosomal RNA [K01982]
* 140027824: large subunit 28S/25S ribosomal RNA [K01982]
* 140027825: large subunit 28S/25S ribosomal RNA [K01982]
* 140027826: large subunit 28S/25S ribosomal RNA [K01982]
* 140027827: large subunit 28S/25S ribosomal RNA [K01982]
* 140027829: large subunit 28S/25S ribosomal RNA [K01982]
* 140027830: large subunit 28S/25S ribosomal RNA [K01982]
* 140027831: large subunit 28S/25S ribosomal RNA [K01982]
* 140027832: large subunit 28S/25S ribosomal RNA [K01982]
* 140027833: large subunit 28S/25S ribosomal RNA [K01982]
* 140027834: large subunit 28S/25S ribosomal RNA [K01982]
* 140027835: large subunit 28S/25S ribosomal RNA [K01982]
* 140027836: large subunit 28S/25S ribosomal RNA [K01982]
* 140027837: large subunit 28S/25S ribosomal RNA [K01982]
* 140027838: large subunit 28S/25S ribosomal RNA [K01982]
* 140027840: large subunit 28S/25S ribosomal RNA [K01982]
* 140027841: large subunit 28S/25S ribosomal RNA [K01982]
* 140027842: large subunit 28S/25S ribosomal RNA [K01982]
* 140027843: large subunit 28S/25S ribosomal RNA [K01982]
* 140027844: large subunit 28S/25S ribosomal RNA [K01982]
* 140027845: large subunit 28S/25S ribosomal RNA [K01982]
* 140027846: large subunit 28S/25S ribosomal RNA [K01982]
* 140027847: large subunit 28S/25S ribosomal RNA [K01982]
* 140027848: large subunit 28S/25S ribosomal RNA [K01982]
* 140027849: large subunit 28S/25S ribosomal RNA [K01982]
* 140027851: large subunit 28S/25S ribosomal RNA [K01982]
* 140027852: large subunit 28S/25S ribosomal RNA [K01982]
* 140027853: large subunit 28S/25S ribosomal RNA [K01982]
* 140027854: large subunit 28S/25S ribosomal RNA [K01982]
* 140027855: large subunit 28S/25S ribosomal RNA [K01982]
* 140027856: large subunit 28S/25S ribosomal RNA [K01982]
* 140027857: large subunit 28S/25S ribosomal RNA [K01982]
* 140027858: large subunit 28S/25S ribosomal RNA [K01982]
* 140027859: large subunit 28S/25S ribosomal RNA [K01982]
* 140027860: large subunit 28S/25S ribosomal RNA [K01982]
* 140027862: large subunit 28S/25S ribosomal RNA [K01982]
* 140027863: large subunit 28S/25S ribosomal RNA [K01982]
* 140027864: large subunit 28S/25S ribosomal RNA [K01982]
* 140027865: large subunit 28S/25S ribosomal RNA [K01982]
* 140027866: large subunit 28S/25S ribosomal RNA [K01982]
* 140027867: large subunit 28S/25S ribosomal RNA [K01982]
* 140027868: large subunit 28S/25S ribosomal RNA [K01982]
* 140027869: large subunit 28S/25S ribosomal RNA [K01982]
* 140027870: large subunit 28S/25S ribosomal RNA [K01982]
* 140027871: large subunit 28S/25S ribosomal RNA [K01982]
* 140027873: large subunit 28S/25S ribosomal RNA [K01982]
* 140027874: large subunit 28S/25S ribosomal RNA [K01982]
* 140027875: large subunit 28S/25S ribosomal RNA [K01982]
* 140027876: large subunit 28S/25S ribosomal RNA [K01982]
* 140027877: large subunit 28S/25S ribosomal RNA [K01982]
* 140027878: large subunit 28S/25S ribosomal RNA [K01982]
* 140027879: large subunit 28S/25S ribosomal RNA [K01982]
* 140027880: large subunit 28S/25S ribosomal RNA [K01982]
* 140027881: large subunit 28S/25S ribosomal RNA [K01982]
* 140027882: large subunit 28S/25S ribosomal RNA [K01982]
* 140027884: large subunit 28S/25S ribosomal RNA [K01982]
* 140027885: large subunit 28S/25S ribosomal RNA [K01982]
* 140027886: large subunit 28S/25S ribosomal RNA [K01982]
* 140027887: large subunit 28S/25S ribosomal RNA [K01982]
* 140027888: large subunit 28S/25S ribosomal RNA [K01982]
* 140027889: large subunit 28S/25S ribosomal RNA [K01982]
* 140027890: large subunit 28S/25S ribosomal RNA [K01982]
* 140027891: large subunit 28S/25S ribosomal RNA [K01982]
* 140027892: large subunit 28S/25S ribosomal RNA [K01982]
* 140027893: large subunit 28S/25S ribosomal RNA [K01982]
* 140027895: large subunit 28S/25S ribosomal RNA [K01982]
* 140027896: large subunit 28S/25S ribosomal RNA [K01982]
* 140027897: large subunit 28S/25S ribosomal RNA [K01982]
* 140027898: large subunit 28S/25S ribosomal RNA [K01982]
* 140027899: large subunit 28S/25S ribosomal RNA [K01982]
* 140027901: large subunit 28S/25S ribosomal RNA [K01982]
* 140027902: large subunit 28S/25S ribosomal RNA [K01982]
* 140027903: large subunit 28S/25S ribosomal RNA [K01982]
* 140027904: large subunit 28S/25S ribosomal RNA [K01982]
* 140027905: large subunit 28S/25S ribosomal RNA [K01982]
* 140027907: large subunit 28S/25S ribosomal RNA [K01982]
* 140027908: large subunit 28S/25S ribosomal RNA [K01982]
* 140027909: large subunit 28S/25S ribosomal RNA [K01982]
* 140027910: large subunit 28S/25S ribosomal RNA [K01982]
* 140027911: large subunit 28S/25S ribosomal RNA [K01982]
* 140027912: large subunit 28S/25S ribosomal RNA [K01982]
* 140027913: large subunit 28S/25S ribosomal RNA [K01982]
* 140027914: large subunit 28S/25S ribosomal RNA [K01982]
* 140027915: large subunit 28S/25S ribosomal RNA [K01982]
* 140027916: large subunit 28S/25S ribosomal RNA [K01982]
* 140027918: large subunit 28S/25S ribosomal RNA [K01982]
* 140027919: large subunit 28S/25S ribosomal RNA [K01982]
* 140027920: large subunit 28S/25S ribosomal RNA [K01982]
* 140027921: large subunit 28S/25S ribosomal RNA [K01982]
* 140027922: large subunit 28S/25S ribosomal RNA [K01982]
* 140027923: large subunit 28S/25S ribosomal RNA [K01982]
* 140027924: large subunit 28S/25S ribosomal RNA [K01982]
* 140027925: large subunit 28S/25S ribosomal RNA [K01982]
* 140027926: large subunit 28S/25S ribosomal RNA [K01982]
* 140027927: large subunit 28S/25S ribosomal RNA [K01982]
* 140027929: large subunit 28S/25S ribosomal RNA [K01982]
* 140027930: large subunit 28S/25S ribosomal RNA [K01982]
* 140027931: large subunit 28S/25S ribosomal RNA [K01982]
* 140027932: large subunit 28S/25S ribosomal RNA [K01982]
* 140027933: large subunit 28S/25S ribosomal RNA [K01982]
* 140027934: large subunit 28S/25S ribosomal RNA [K01982]
* 140027935: large subunit 28S/25S ribosomal RNA [K01982]
* 140027936: large subunit 28S/25S ribosomal RNA [K01982]
* 140027937: large subunit 28S/25S ribosomal RNA [K01982]
* 140027938: large subunit 28S/25S ribosomal RNA [K01982]
* 140027940: large subunit 28S/25S ribosomal RNA [K01982]
* 140027941: large subunit 28S/25S ribosomal RNA [K01982]
* 140027942: large subunit 28S/25S ribosomal RNA [K01982]
* 140027943: large subunit 28S/25S ribosomal RNA [K01982]
* 140027944: large subunit 28S/25S ribosomal RNA [K01982]
* 140027945: large subunit 28S/25S ribosomal RNA [K01982]
* 140027946: large subunit 28S/25S ribosomal RNA [K01982]
* 140027947: large subunit 28S/25S ribosomal RNA [K01982]
* 140027948: large subunit 28S/25S ribosomal RNA [K01982]
* 140027949: large subunit 28S/25S ribosomal RNA [K01982]
* 140027951: large subunit 28S/25S ribosomal RNA [K01982]
* 140027952: large subunit 28S/25S ribosomal RNA [K01982]
* 140027953: large subunit 28S/25S ribosomal RNA [K01982]
* 140027954: large subunit 28S/25S ribosomal RNA [K01982]
* 140027955: large subunit 28S/25S ribosomal RNA [K01982]
* 140027956: large subunit 28S/25S ribosomal RNA [K01982]
* 140027957: large subunit 28S/25S ribosomal RNA [K01982]
* 140027958: large subunit 28S/25S ribosomal RNA [K01982]
* 140027959: large subunit 28S/25S ribosomal RNA [K01982]
* 140027960: large subunit 28S/25S ribosomal RNA [K01982]
* 140027962: large subunit 28S/25S ribosomal RNA [K01982]
* 140027963: large subunit 28S/25S ribosomal RNA [K01982]
* 140027964: large subunit 28S/25S ribosomal RNA [K01982]
* 140027965: large subunit 28S/25S ribosomal RNA [K01982]
* 140027966: large subunit 28S/25S ribosomal RNA [K01982]
* 140027967: large subunit 28S/25S ribosomal RNA [K01982]
* 140027968: large subunit 28S/25S ribosomal RNA [K01982]
* 140027969: large subunit 28S/25S ribosomal RNA [K01982]
* 140027970: large subunit 28S/25S ribosomal RNA [K01982]
* 140027971: large subunit 28S/25S ribosomal RNA [K01982]
* 140027973: large subunit 28S/25S ribosomal RNA [K01982]
* 140027974: large subunit 28S/25S ribosomal RNA [K01982]
* 140027975: large subunit 28S/25S ribosomal RNA [K01982]
* 140027976: large subunit 28S/25S ribosomal RNA [K01982]
* 140027977: large subunit 28S/25S ribosomal RNA [K01982]
* 140027978: large subunit 28S/25S ribosomal RNA [K01982]
* 140027979: large subunit 28S/25S ribosomal RNA [K01982]
* 140027980: large subunit 28S/25S ribosomal RNA [K01982]
* 140027981: large subunit 28S/25S ribosomal RNA [K01982]
* 140027982: large subunit 28S/25S ribosomal RNA [K01982]
* 140027984: large subunit 28S/25S ribosomal RNA [K01982]
* 140027985: large subunit 28S/25S ribosomal RNA [K01982]
* 140027986: large subunit 28S/25S ribosomal RNA [K01982]
* 140027987: large subunit 28S/25S ribosomal RNA [K01982]
* 140027988: large subunit 28S/25S ribosomal RNA [K01982]
* 140027989: large subunit 28S/25S ribosomal RNA [K01982]
* 140027990: large subunit 28S/25S ribosomal RNA [K01982]
* 140027991: large subunit 28S/25S ribosomal RNA [K01982]
* 140027992: large subunit 28S/25S ribosomal RNA [K01982]
* 140027993: large subunit 28S/25S ribosomal RNA [K01982]
* 140027995: large subunit 28S/25S ribosomal RNA [K01982]
* 140027996: large subunit 28S/25S ribosomal RNA [K01982]
* 140027997: large subunit 28S/25S ribosomal RNA [K01982]
* 140027998: large subunit 28S/25S ribosomal RNA [K01982]
* 140027999: large subunit 28S/25S ribosomal RNA [K01982]
* 140028000: large subunit 28S/25S ribosomal RNA [K01982]
* 140028001: large subunit 28S/25S ribosomal RNA [K01982]
* 140028002: large subunit 28S/25S ribosomal RNA [K01982]
* 140028003: large subunit 28S/25S ribosomal RNA [K01982]
* 140028004: large subunit 28S/25S ribosomal RNA [K01982]
* 140028006: large subunit 28S/25S ribosomal RNA [K01982]
* 140028007: large subunit 28S/25S ribosomal RNA [K01982]
* 140028008: large subunit 28S/25S ribosomal RNA [K01982]
* 140028009: large subunit 28S/25S ribosomal RNA [K01982]
* 140028010: large subunit 28S/25S ribosomal RNA [K01982]
* 140028012: large subunit 28S/25S ribosomal RNA [K01982]
* 140028013: large subunit 28S/25S ribosomal RNA [K01982]
* 140028015: large subunit 28S/25S ribosomal RNA [K01982]
* 140028016: large subunit 28S/25S ribosomal RNA [K01982]
* 140028017: large subunit 28S/25S ribosomal RNA [K01982]
* 140028019: large subunit 28S/25S ribosomal RNA [K01982]
* 140028020: large subunit 28S/25S ribosomal RNA [K01982]
* 140028021: large subunit 28S/25S ribosomal RNA [K01982]
* 140028022: large subunit 28S/25S ribosomal RNA [K01982]
* 140028023: large subunit 28S/25S ribosomal RNA [K01982]
* 140028024: large subunit 28S/25S ribosomal RNA [K01982]
* 140028025: large subunit 28S/25S ribosomal RNA [K01982]
* 140028026: large subunit 28S/25S ribosomal RNA [K01982]
* 140028027: large subunit 28S/25S ribosomal RNA [K01982]
* 140028028: large subunit 28S/25S ribosomal RNA [K01982]
* 140028030: large subunit 28S/25S ribosomal RNA [K01982]
* 140028031: large subunit 28S/25S ribosomal RNA [K01982]
* 140028032: large subunit 28S/25S ribosomal RNA [K01982]
* 140028033: large subunit 28S/25S ribosomal RNA [K01982]
* 140028034: large subunit 28S/25S ribosomal RNA [K01982]
* 140028035: large subunit 28S/25S ribosomal RNA [K01982]
* 140028036: large subunit 28S/25S ribosomal RNA [K01982]
* 140028037: large subunit 28S/25S ribosomal RNA [K01982]
* 140028038: large subunit 28S/25S ribosomal RNA [K01982]
* 140028039: large subunit 28S/25S ribosomal RNA [K01982]
* 140028041: large subunit 28S/25S ribosomal RNA [K01982]
* 140028042: large subunit 28S/25S ribosomal RNA [K01982]
* 140028043: large subunit 28S/25S ribosomal RNA [K01982]
* 140028044: large subunit 28S/25S ribosomal RNA [K01982]
* 140028045: large subunit 28S/25S ribosomal RNA [K01982]
* 140028046: large subunit 28S/25S ribosomal RNA [K01982]
* 140028047: large subunit 28S/25S ribosomal RNA [K01982]
* 140028048: large subunit 28S/25S ribosomal RNA [K01982]
* 140028049: large subunit 28S/25S ribosomal RNA [K01982]
* 140028050: large subunit 28S/25S ribosomal RNA [K01982]
* 140028052: large subunit 28S/25S ribosomal RNA [K01982]
* 140028053: large subunit 28S/25S ribosomal RNA [K01982]
* 140028054: large subunit 28S/25S ribosomal RNA [K01982]
* 140028055: large subunit 28S/25S ribosomal RNA [K01982]
* 140028056: large subunit 28S/25S ribosomal RNA [K01982]
* 140028057: large subunit 28S/25S ribosomal RNA [K01982]
* 140028058: large subunit 28S/25S ribosomal RNA [K01982]
* 140028059: large subunit 28S/25S ribosomal RNA [K01982]
* 140028060: large subunit 28S/25S ribosomal RNA [K01982]
* 140028061: large subunit 28S/25S ribosomal RNA [K01982]
* 140028063: large subunit 28S/25S ribosomal RNA [K01982]
* 140028064: large subunit 28S/25S ribosomal RNA [K01982]
* 140028065: large subunit 28S/25S ribosomal RNA [K01982]
* 140028066: large subunit 28S/25S ribosomal RNA [K01982]
* 140028067: large subunit 28S/25S ribosomal RNA [K01982]
* 140028068: large subunit 28S/25S ribosomal RNA [K01982]
* 140028069: large subunit 28S/25S ribosomal RNA [K01982]
* 140028070: large subunit 28S/25S ribosomal RNA [K01982]
* 140028071: large subunit 28S/25S ribosomal RNA [K01982]
* 140028072: large subunit 28S/25S ribosomal RNA [K01982]
* 140028074: large subunit 28S/25S ribosomal RNA [K01982]
* 140028075: large subunit 28S/25S ribosomal RNA [K01982]
* 140028076: large subunit 28S/25S ribosomal RNA [K01982]
* 140028077: large subunit 28S/25S ribosomal RNA [K01982]
* 140028078: large subunit 28S/25S ribosomal RNA [K01982]
* 140028079: large subunit 28S/25S ribosomal RNA [K01982]
* 140028080: large subunit 28S/25S ribosomal RNA [K01982]
* 140028081: large subunit 28S/25S ribosomal RNA [K01982]
* 140028082: large subunit 28S/25S ribosomal RNA [K01982]
* 140028083: large subunit 28S/25S ribosomal RNA [K01982]
* 140028085: large subunit 28S/25S ribosomal RNA [K01982]
* 140028086: large subunit 28S/25S ribosomal RNA [K01982]
* 140028087: large subunit 28S/25S ribosomal RNA [K01982]
* 140028088: large subunit 28S/25S ribosomal RNA [K01982]
* 140028089: large subunit 28S/25S ribosomal RNA [K01982]
* 140028090: large subunit 28S/25S ribosomal RNA [K01982]
* 140028091: large subunit 28S/25S ribosomal RNA [K01982]
* 140028092: large subunit 28S/25S ribosomal RNA [K01982]
* 140028093: large subunit 28S/25S ribosomal RNA [K01982]
* 140028094: large subunit 28S/25S ribosomal RNA [K01982]
* 140028096: large subunit 28S/25S ribosomal RNA [K01982]
* 140028097: large subunit 28S/25S ribosomal RNA [K01982]
* 140028098: large subunit 28S/25S ribosomal RNA [K01982]
* 140028099: large subunit 28S/25S ribosomal RNA [K01982]
* 140028100: large subunit 28S/25S ribosomal RNA [K01982]
* 140028101: large subunit 28S/25S ribosomal RNA [K01982]
* 140028102: large subunit 28S/25S ribosomal RNA [K01982]
* 140028103: large subunit 28S/25S ribosomal RNA [K01982]
* 140028104: large subunit 28S/25S ribosomal RNA [K01982]
* 140028105: large subunit 28S/25S ribosomal RNA [K01982]
* 140028107: large subunit 28S/25S ribosomal RNA [K01982]
* 140028108: large subunit 28S/25S ribosomal RNA [K01982]
* 140028109: large subunit 28S/25S ribosomal RNA [K01982]
* 140028110: large subunit 28S/25S ribosomal RNA [K01982]
* 140028111: large subunit 28S/25S ribosomal RNA [K01982]
* 140028112: large subunit 28S/25S ribosomal RNA [K01982]
* 140028113: large subunit 28S/25S ribosomal RNA [K01982]
* 140028114: large subunit 28S/25S ribosomal RNA [K01982]
* 140028115: large subunit 28S/25S ribosomal RNA [K01982]
* 140028116: large subunit 28S/25S ribosomal RNA [K01982]
* 140028118: large subunit 28S/25S ribosomal RNA [K01982]
* 140028119: large subunit 28S/25S ribosomal RNA [K01982]
* 140028120: large subunit 28S/25S ribosomal RNA [K01982]
* 140028121: large subunit 28S/25S ribosomal RNA [K01982]
* 140028122: large subunit 28S/25S ribosomal RNA [K01982]
* 140028124: large subunit 28S/25S ribosomal RNA [K01982]
* 140028125: large subunit 28S/25S ribosomal RNA [K01982]
* 140028126: large subunit 28S/25S ribosomal RNA [K01982]
* 140028127: large subunit 28S/25S ribosomal RNA [K01982]
* 140028128: large subunit 28S/25S ribosomal RNA [K01982]
* 140028130: large subunit 28S/25S ribosomal RNA [K01982]
* 140028131: large subunit 28S/25S ribosomal RNA [K01982]
* 140028132: large subunit 28S/25S ribosomal RNA [K01982]
* 140028133: large subunit 28S/25S ribosomal RNA [K01982]
* 140028134: large subunit 28S/25S ribosomal RNA [K01982]
* 140028135: large subunit 28S/25S ribosomal RNA [K01982]
* 140028136: large subunit 28S/25S ribosomal RNA [K01982]
* 140028137: large subunit 28S/25S ribosomal RNA [K01982]
* 140028138: large subunit 28S/25S ribosomal RNA [K01982]
* 140028139: large subunit 28S/25S ribosomal RNA [K01982]
* 140028141: large subunit 28S/25S ribosomal RNA [K01982]
* 140028142: large subunit 28S/25S ribosomal RNA [K01982]
* 140028143: large subunit 28S/25S ribosomal RNA [K01982]
* 140028144: large subunit 28S/25S ribosomal RNA [K01982]
* 140028145: large subunit 28S/25S ribosomal RNA [K01982]
* 140028146: large subunit 28S/25S ribosomal RNA [K01982]
* 140028147: large subunit 28S/25S ribosomal RNA [K01982]
* 140028148: large subunit 28S/25S ribosomal RNA [K01982]
* 140028149: large subunit 28S/25S ribosomal RNA [K01982]
* 140028150: large subunit 28S/25S ribosomal RNA [K01982]
* 140028152: large subunit 28S/25S ribosomal RNA [K01982]
* 140028153: large subunit 28S/25S ribosomal RNA [K01982]
* 140028154: large subunit 28S/25S ribosomal RNA [K01982]
* 140028155: large subunit 28S/25S ribosomal RNA [K01982]
* 140028156: large subunit 28S/25S ribosomal RNA [K01982]
* 140028157: large subunit 28S/25S ribosomal RNA [K01982]
* 140028158: large subunit 28S/25S ribosomal RNA [K01982]
* 140028159: large subunit 28S/25S ribosomal RNA [K01982]
* 140028161: large subunit 28S/25S ribosomal RNA [K01982]
* 140028162: large subunit 28S/25S ribosomal RNA [K01982]
* 140028164: large subunit 28S/25S ribosomal RNA [K01982]
* 140028165: large subunit 28S/25S ribosomal RNA [K01982]
* 140028166: large subunit 28S/25S ribosomal RNA [K01982]
* 140028167: large subunit 28S/25S ribosomal RNA [K01982]
* 140028168: large subunit 28S/25S ribosomal RNA [K01982]
* 140028169: large subunit 28S/25S ribosomal RNA [K01982]
* 140028170: large subunit 28S/25S ribosomal RNA [K01982]
* 140028171: large subunit 28S/25S ribosomal RNA [K01982]
* 140028172: large subunit 28S/25S ribosomal RNA [K01982]
* 140028173: large subunit 28S/25S ribosomal RNA [K01982]
* 140028175: large subunit 28S/25S ribosomal RNA [K01982]
* 140028177: large subunit 28S/25S ribosomal RNA [K01982]
* 140028178: large subunit 28S/25S ribosomal RNA [K01982]
* 140028179: large subunit 28S/25S ribosomal RNA [K01982]
* 140028180: large subunit 28S/25S ribosomal RNA [K01982]
* 140028181: large subunit 28S/25S ribosomal RNA [K01982]
* 140028182: large subunit 28S/25S ribosomal RNA [K01982]
* 140028183: large subunit 28S/25S ribosomal RNA [K01982]
* 140028184: large subunit 28S/25S ribosomal RNA [K01982]
* 140028185: large subunit 28S/25S ribosomal RNA [K01982]
* 140028187: large subunit 28S/25S ribosomal RNA [K01982]
* 140028188: large subunit 28S/25S ribosomal RNA [K01982]
* 140028189: large subunit 28S/25S ribosomal RNA [K01982]
* 140028190: large subunit 28S/25S ribosomal RNA [K01982]
* 140028191: large subunit 28S/25S ribosomal RNA [K01982]
* 140028192: large subunit 28S/25S ribosomal RNA [K01982]
* 140028193: large subunit 28S/25S ribosomal RNA [K01982]
* 140028194: large subunit 28S/25S ribosomal RNA [K01982]
* 140028195: large subunit 28S/25S ribosomal RNA [K01982]
* 140028196: large subunit 28S/25S ribosomal RNA [K01982]
* 140028198: large subunit 28S/25S ribosomal RNA [K01982]
* 140028199: large subunit 28S/25S ribosomal RNA [K01982]
* 140028200: large subunit 28S/25S ribosomal RNA [K01982]
* 140028201: large subunit 28S/25S ribosomal RNA [K01982]
* 140028202: large subunit 28S/25S ribosomal RNA [K01982]
* 140028203: large subunit 28S/25S ribosomal RNA [K01982]
* 140028204: large subunit 28S/25S ribosomal RNA [K01982]
* 140028205: large subunit 28S/25S ribosomal RNA [K01982]
* 140028206: large subunit 28S/25S ribosomal RNA [K01982]
* 140028207: large subunit 28S/25S ribosomal RNA [K01982]
* 140028209: large subunit 28S/25S ribosomal RNA [K01982]
* 140028210: large subunit 28S/25S ribosomal RNA [K01982]
* 140028211: large subunit 28S/25S ribosomal RNA [K01982]
* 140028212: large subunit 28S/25S ribosomal RNA [K01982]
* 140028213: large subunit 28S/25S ribosomal RNA [K01982]
* 140028214: large subunit 28S/25S ribosomal RNA [K01982]
* 140028215: large subunit 28S/25S ribosomal RNA [K01982]
* 140028216: large subunit 28S/25S ribosomal RNA [K01982]
* 140028217: large subunit 28S/25S ribosomal RNA [K01982]
* 140028218: large subunit 28S/25S ribosomal RNA [K01982]
* 140028220: large subunit 28S/25S ribosomal RNA [K01982]
* 140028221: large subunit 28S/25S ribosomal RNA [K01982]
* 140028222: large subunit 28S/25S ribosomal RNA [K01982]
* 140028223: large subunit 28S/25S ribosomal RNA [K01982]
* 140028224: large subunit 28S/25S ribosomal RNA [K01982]
* 140028225: large subunit 28S/25S ribosomal RNA [K01982]
* 140028226: large subunit 28S/25S ribosomal RNA [K01982]
* 140028227: large subunit 28S/25S ribosomal RNA [K01982]
* 140028228: large subunit 28S/25S ribosomal RNA [K01982]
* 140028229: large subunit 28S/25S ribosomal RNA [K01982]
* 140028231: large subunit 28S/25S ribosomal RNA [K01982]
* 140028232: large subunit 28S/25S ribosomal RNA [K01982]
* 140028233: large subunit 28S/25S ribosomal RNA [K01982]
* 140028234: large subunit 28S/25S ribosomal RNA [K01982]
* 140028235: large subunit 28S/25S ribosomal RNA [K01982]
* 140028237: large subunit 28S/25S ribosomal RNA [K01982]
* 140028238: large subunit 28S/25S ribosomal RNA [K01982]
* 140028239: large subunit 28S/25S ribosomal RNA [K01982]
* 140028240: large subunit 28S/25S ribosomal RNA [K01982]
* 140028241: large subunit 28S/25S ribosomal RNA [K01982]
* 140028243: large subunit 28S/25S ribosomal RNA [K01982]
* 140028244: large subunit 28S/25S ribosomal RNA [K01982]
* 140028245: large subunit 28S/25S ribosomal RNA [K01982]
* 140028246: large subunit 28S/25S ribosomal RNA [K01982]
* 140028247: large subunit 28S/25S ribosomal RNA [K01982]
* 140028248: large subunit 28S/25S ribosomal RNA [K01982]
* 140028249: large subunit 28S/25S ribosomal RNA [K01982]
* 140028250: large subunit 28S/25S ribosomal RNA [K01982]
* 140028251: large subunit 28S/25S ribosomal RNA [K01982]
* 140028252: large subunit 28S/25S ribosomal RNA [K01982]
* 140028254: large subunit 28S/25S ribosomal RNA [K01982]
* 140028255: large subunit 28S/25S ribosomal RNA [K01982]
* 140028256: large subunit 28S/25S ribosomal RNA [K01982]
* 140028257: large subunit 28S/25S ribosomal RNA [K01982]
* 140028258: large subunit 28S/25S ribosomal RNA [K01982]
* 140028259: large subunit 28S/25S ribosomal RNA [K01982]
* 140028260: large subunit 28S/25S ribosomal RNA [K01982]
* 140028261: large subunit 28S/25S ribosomal RNA [K01982]
* 140028262: large subunit 28S/25S ribosomal RNA [K01982]
* 140028263: large subunit 28S/25S ribosomal RNA [K01982]
* 140028265: large subunit 28S/25S ribosomal RNA [K01982]
* 140028266: large subunit 28S/25S ribosomal RNA [K01982]
* 140028267: large subunit 28S/25S ribosomal RNA [K01982]
* 140028268: large subunit 28S/25S ribosomal RNA [K01982]
* 140028269: large subunit 28S/25S ribosomal RNA [K01982]
* 140028270: large subunit 28S/25S ribosomal RNA [K01982]
* 140028271: large subunit 28S/25S ribosomal RNA [K01982]
* 140028272: large subunit 28S/25S ribosomal RNA [K01982]
* 140028273: large subunit 28S/25S ribosomal RNA [K01982]
* 140028274: large subunit 28S/25S ribosomal RNA [K01982]
* 140028276: large subunit 28S/25S ribosomal RNA [K01982]
* 140028277: large subunit 28S/25S ribosomal RNA [K01982]
* 140028278: large subunit 28S/25S ribosomal RNA [K01982]
* 140028279: large subunit 28S/25S ribosomal RNA [K01982]
* 140028280: large subunit 28S/25S ribosomal RNA [K01982]
* 140028281: large subunit 28S/25S ribosomal RNA [K01982]
* 140028282: large subunit 28S/25S ribosomal RNA [K01982]
* 140028283: large subunit 28S/25S ribosomal RNA [K01982]
* 140028284: large subunit 28S/25S ribosomal RNA [K01982]
* 140028285: large subunit 28S/25S ribosomal RNA [K01982]
* 140028287: large subunit 28S/25S ribosomal RNA [K01982]
* 140028288: large subunit 28S/25S ribosomal RNA [K01982]
* 140028289: large subunit 28S/25S ribosomal RNA [K01982]
* 140028290: large subunit 28S/25S ribosomal RNA [K01982]
* 140028291: large subunit 28S/25S ribosomal RNA [K01982]
* 140028292: large subunit 28S/25S ribosomal RNA [K01982]
* 140028293: large subunit 28S/25S ribosomal RNA [K01982]
* 140028294: large subunit 28S/25S ribosomal RNA [K01982]
* 140028295: large subunit 28S/25S ribosomal RNA [K01982]
* 140028296: large subunit 28S/25S ribosomal RNA [K01982]
* 140028298: large subunit 28S/25S ribosomal RNA [K01982]
* 140028299: large subunit 28S/25S ribosomal RNA [K01982]
* 140028300: large subunit 28S/25S ribosomal RNA [K01982]
* 140028301: large subunit 28S/25S ribosomal RNA [K01982]
* 140028302: large subunit 28S/25S ribosomal RNA [K01982]
* 140028303: large subunit 28S/25S ribosomal RNA [K01982]
* 140028304: large subunit 28S/25S ribosomal RNA [K01982]
* 140028305: large subunit 28S/25S ribosomal RNA [K01982]
* 140028306: large subunit 28S/25S ribosomal RNA [K01982]
* 140028307: large subunit 28S/25S ribosomal RNA [K01982]
* 140028309: large subunit 28S/25S ribosomal RNA [K01982]
* 140028312: large subunit 28S/25S ribosomal RNA [K01982]
* 140028313: large subunit 28S/25S ribosomal RNA [K01982]
* 140028314: large subunit 28S/25S ribosomal RNA [K01982]
* 140028315: large subunit 28S/25S ribosomal RNA [K01982]
* 140028316: large subunit 28S/25S ribosomal RNA [K01982]
* 140028317: large subunit 28S/25S ribosomal RNA [K01982]
* 140028318: large subunit 28S/25S ribosomal RNA [K01982]
* 140028321: large subunit 28S/25S ribosomal RNA [K01982]
* 140028323: large subunit 28S/25S ribosomal RNA [K01982]
* 140028335: large subunit 28S/25S ribosomal RNA [K01982]
* 140028336: large subunit 28S/25S ribosomal RNA [K01982]
* 140028337: large subunit 28S/25S ribosomal RNA [K01982]
* 140028340: large subunit 28S/25S ribosomal RNA [K01982]
* 140028342: large subunit 28S/25S ribosomal RNA [K01982]
* 140028343: large subunit 28S/25S ribosomal RNA [K01982]
* 140028344: large subunit 28S/25S ribosomal RNA [K01982]
* 140028345: large subunit 28S/25S ribosomal RNA [K01982]
* 140028346: large subunit 28S/25S ribosomal RNA [K01982]
* 140028348: large subunit 28S/25S ribosomal RNA [K01982]
* 140028349: large subunit 28S/25S ribosomal RNA [K01982]
* 140028350: large subunit 28S/25S ribosomal RNA [K01982]
* 140028351: large subunit 28S/25S ribosomal RNA [K01982]
* 140028352: large subunit 28S/25S ribosomal RNA [K01982]
* 140028354: large subunit 28S/25S ribosomal RNA [K01982]
* 140028355: large subunit 28S/25S ribosomal RNA [K01982]
* 140028358: large subunit 28S/25S ribosomal RNA [K01982]
* 140028359: large subunit 28S/25S ribosomal RNA [K01982]
* 140028378: large subunit 28S/25S ribosomal RNA [K01982]
* 140028379: large subunit 28S/25S ribosomal RNA [K01982]
* 140028381: large subunit 28S/25S ribosomal RNA [K01982]
* 140032696: large subunit 28S/25S ribosomal RNA [K01982]
* 140032697: large subunit 28S/25S ribosomal RNA [K01982]
* 140032698: large subunit 28S/25S ribosomal RNA [K01982]
* 140032699: large subunit 28S/25S ribosomal RNA [K01982]
* 140032700: large subunit 28S/25S ribosomal RNA [K01982]
* 140032720: large subunit 28S/25S ribosomal RNA [K01982]
* 140032721: large subunit 28S/25S ribosomal RNA [K01982]
* 140032722: large subunit 28S/25S ribosomal RNA [K01982]
* 140032723: large subunit 28S/25S ribosomal RNA [K01982]
* 140032724: large subunit 28S/25S ribosomal RNA [K01982]
* 140032725: large subunit 28S/25S ribosomal RNA [K01982]
* 140032726: large subunit 28S/25S ribosomal RNA [K01982]
* 140032727: large subunit 28S/25S ribosomal RNA [K01982]
* 140032753: large subunit 28S/25S ribosomal RNA [K01982]
* 140032754: large subunit 28S/25S ribosomal RNA [K01982]
* 140032755: large subunit 28S/25S ribosomal RNA [K01982]
* 140032761: large subunit 28S/25S ribosomal RNA [K01982]
* 140032766: large subunit 28S/25S ribosomal RNA [K01982]
* 140032797: large subunit 28S/25S ribosomal RNA [K01982]
* 140032801: large subunit 28S/25S ribosomal RNA [K01982]
* 140032823: large subunit 28S/25S ribosomal RNA [K01982]
* 140033965: large subunit 28S/25S ribosomal RNA [K01982]
* 140033966: large subunit 28S/25S ribosomal RNA [K01982]
* 140033967: large subunit 28S/25S ribosomal RNA [K01982]
* 140033968: large subunit 28S/25S ribosomal RNA [K01982]
* 140033969: large subunit 28S/25S ribosomal RNA [K01982]
* 140033970: large subunit 28S/25S ribosomal RNA [K01982]
* 140033972: large subunit 28S/25S ribosomal RNA [K01982]
* 140033973: large subunit 28S/25S ribosomal RNA [K01982]
* 140033974: large subunit 28S/25S ribosomal RNA [K01982]
* 140033975: large subunit 28S/25S ribosomal RNA [K01982]
* 140033976: large subunit 28S/25S ribosomal RNA [K01982]
* 140033978: large subunit 28S/25S ribosomal RNA [K01982]
* 140033979: large subunit 28S/25S ribosomal RNA [K01982]
* 140033980: large subunit 28S/25S ribosomal RNA [K01982]
* 140033981: large subunit 28S/25S ribosomal RNA [K01982]
* 140033982: large subunit 28S/25S ribosomal RNA [K01982]
* 140033984: large subunit 28S/25S ribosomal RNA [K01982]
* 140033985: large subunit 28S/25S ribosomal RNA [K01982]
* 140033986: large subunit 28S/25S ribosomal RNA [K01982]
* 140033987: large subunit 28S/25S ribosomal RNA [K01982]
* 140033988: large subunit 28S/25S ribosomal RNA [K01982]
* 140033989: large subunit 28S/25S ribosomal RNA [K01982]
* 140033990: large subunit 28S/25S ribosomal RNA [K01982]
* 140033991: large subunit 28S/25S ribosomal RNA [K01982]
* 140033992: large subunit 28S/25S ribosomal RNA [K01982]
* 140033993: large subunit 28S/25S ribosomal RNA [K01982]
* 140033995: large subunit 28S/25S ribosomal RNA [K01982]
* 140033996: large subunit 28S/25S ribosomal RNA [K01982]
* 140033997: large subunit 28S/25S ribosomal RNA [K01982]
* 140033998: large subunit 28S/25S ribosomal RNA [K01982]
* 140033999: large subunit 28S/25S ribosomal RNA [K01982]
* 140034000: large subunit 28S/25S ribosomal RNA [K01982]
* 140034001: large subunit 28S/25S ribosomal RNA [K01982]
* 140034002: large subunit 28S/25S ribosomal RNA [K01982]
* 140034003: large subunit 28S/25S ribosomal RNA [K01982]
* 140034004: large subunit 28S/25S ribosomal RNA [K01982]
* 140034006: large subunit 28S/25S ribosomal RNA [K01982]
* 140034007: large subunit 28S/25S ribosomal RNA [K01982]
* 140034008: large subunit 28S/25S ribosomal RNA [K01982]
* 140034009: large subunit 28S/25S ribosomal RNA [K01982]
* 140034010: large subunit 28S/25S ribosomal RNA [K01982]
* 140034011: large subunit 28S/25S ribosomal RNA [K01982]
* 140034012: large subunit 28S/25S ribosomal RNA [K01982]
* 140034013: large subunit 28S/25S ribosomal RNA [K01982]
* 140034014: large subunit 28S/25S ribosomal RNA [K01982]
* 140034015: large subunit 28S/25S ribosomal RNA [K01982]
* 140034018: large subunit 28S/25S ribosomal RNA [K01982]
* 140034019: large subunit 28S/25S ribosomal RNA [K01982]
* 140034020: large subunit 28S/25S ribosomal RNA [K01982]
* 140034021: large subunit 28S/25S ribosomal RNA [K01982]
* 140034022: large subunit 28S/25S ribosomal RNA [K01982]
* 140034023: large subunit 28S/25S ribosomal RNA [K01982]
* 140034024: large subunit 28S/25S ribosomal RNA [K01982]
* 140034025: large subunit 28S/25S ribosomal RNA [K01982]
* 140034026: large subunit 28S/25S ribosomal RNA [K01982]
* 140034027: large subunit 28S/25S ribosomal RNA [K01982]
* 140034029: large subunit 28S/25S ribosomal RNA [K01982]
* 140034030: large subunit 28S/25S ribosomal RNA [K01982]
* 140034031: large subunit 28S/25S ribosomal RNA [K01982]
* 140034033: large subunit 28S/25S ribosomal RNA [K01982]
* 140034034: large subunit 28S/25S ribosomal RNA [K01982]
* 140034035: large subunit 28S/25S ribosomal RNA [K01982]
* 140034036: large subunit 28S/25S ribosomal RNA [K01982]
* 140034037: large subunit 28S/25S ribosomal RNA [K01982]
* 140034038: large subunit 28S/25S ribosomal RNA [K01982]
* 140034039: large subunit 28S/25S ribosomal RNA [K01982]
* 140034041: large subunit 28S/25S ribosomal RNA [K01982]
* 140034042: large subunit 28S/25S ribosomal RNA [K01982]
* 140034044: large subunit 28S/25S ribosomal RNA [K01982]
* 140034045: large subunit 28S/25S ribosomal RNA [K01982]
* 140034046: large subunit 28S/25S ribosomal RNA [K01982]
* 140034047: large subunit 28S/25S ribosomal RNA [K01982]
* 140034048: large subunit 28S/25S ribosomal RNA [K01982]
* 140034049: large subunit 28S/25S ribosomal RNA [K01982]
* 140034050: large subunit 28S/25S ribosomal RNA [K01982]
* 140034051: large subunit 28S/25S ribosomal RNA [K01982]
* 140034053: large subunit 28S/25S ribosomal RNA [K01982]
* 140034054: large subunit 28S/25S ribosomal RNA [K01982]
* 140034055: large subunit 28S/25S ribosomal RNA [K01982]
* 140034056: large subunit 28S/25S ribosomal RNA [K01982]
* 140034057: large subunit 28S/25S ribosomal RNA [K01982]
* 140034058: large subunit 28S/25S ribosomal RNA [K01982]
* 140034059: large subunit 28S/25S ribosomal RNA [K01982]
* 140034060: large subunit 28S/25S ribosomal RNA [K01982]
* 140034061: large subunit 28S/25S ribosomal RNA [K01982]
* 140034062: large subunit 28S/25S ribosomal RNA [K01982]
* 140034064: large subunit 28S/25S ribosomal RNA [K01982]
* 140034065: large subunit 28S/25S ribosomal RNA [K01982]
* 140034066: large subunit 28S/25S ribosomal RNA [K01982]
* 140034067: large subunit 28S/25S ribosomal RNA [K01982]
